IMP biosynthesis via salvage pathway in Aquipluma nitroreducens

Class: Purine metabolism. Proteins placed by automatic annotation (unreviewed entries).

Sub-pathway: IMP from hypoxanthine
Step 1 of 1: hypoxanthine phosphoribosyltransferase (EC 2.4.2.8). Genes: AQPE_3495 (A0A5K7SCL4)
  GMP + diphosphate = guanine + 5-phospho-alpha-D-ribose 1-diphosphate [RHEA:25424]
  IMP + diphosphate = hypoxanthine + 5-phospho-alpha-D-ribose 1-diphosphate [RHEA:17973]
